MapMan bin: RNA processing > RNA modification > mRNA methylation > adenosine N6-methylation > adenosine N6-methyltransferase complex > component MTB
Species: Dioscorea dumetorum
Database: MapMan bin assignment (PLAZA 5.0)
Identifier: 16.5.8.1.1.2
Parent bin: RNA processing > RNA modification > mRNA methylation > adenosine N6-methylation > adenosine N6-methyltransferase complex

Genes assigned to this bin (1):
- DDU407G0678
